A KEGG organism pathway
Organism: Biomaibacter acetigenes (Prokaryotes > Bacteria > Clostridia > Biomaibacter)
Genes are placed on KEGG's reference pathway by orthology. The organism may not use every step.

Reaction sequence 1 (genes listed for only part of it):
1) Pyruvate + Thiamin diphosphate => 2-(alpha-Hydroxyethyl)thiamine diphosphate. Reaction R00014. No gene is listed for this step.
2) 2-(alpha-Hydroxyethyl)thiamine diphosphate + Enzyme N6-(lipoyl)lysine => [Dihydrolipoyllysine-residue acetyltransferase] S-acetyldihydrolipoyllysine + Thiamin diphosphate. Reaction R03270. No gene is listed for this step.
3) [Dihydrolipoyllysine-residue acetyltransferase] S-acetyldihydrolipoyllysine <=> Acetyl-CoA + Enzyme N6-(dihydrolipoyl)lysine. Acetyl-CoA + Enzyme N6-(dihydrolipoyl)lysine <=> CoA + [Dihydrolipoyllysine-residue acetyltransferase] S-acetyldihydrolipoyllysine (R02569, EC 2.3.1.12). Catalysed by pyruvate dehydrogenase E2 component (dihydrolipoyllysine-residue acetyltransferase): D2962_09855.
Alternative to steps 1-3: Pyruvate => Acetyl-CoA. Pyruvate + CoA + NAD+ <=> Acetyl-CoA + CO2 + NADH + H+ (R00209, EC 1.2.1.104). Catalysed by dihydrolipoyl dehydrogenase: lpdA (D2962_10020), lpdA (D2962_11090), lpdA (D2962_11245), lpdA (D2962_12380); pyruvate dehydrogenase E2 component (dihydrolipoyllysine-residue acetyltransferase): D2962_09855. Alternatively: 2 Reduced ferredoxin + Acetyl-CoA + CO2 + 2 H+ <=> 2 Oxidized ferredoxin + Pyruvate + CoA (R01196, EC 1.2.7.1, 1.2.7.11). Catalysed by pyruvate ferredoxin oxidoreductase alpha subunit: porA (D2962_16265); pyruvate ferredoxin oxidoreductase beta subunit: D2962_16260; pyruvate ferredoxin oxidoreductase delta subunit: D2962_16270; pyruvate ferredoxin oxidoreductase gamma subunit: D2962_16275; 2-oxoglutarate/2-oxoacid ferredoxin oxidoreductase subunit alpha: vorB (D2962_05340), D2962_07820, D2962_08030; 2-oxoglutarate/2-oxoacid ferredoxin oxidoreductase subunit beta: D2962_05345, D2962_07825, D2962_08025; pyruvate-ferredoxin/flavodoxin oxidoreductase: nifJ (D2962_12855). Alternatively: Pyruvate + CoA + Oxidized flavodoxin <=> Acetyl-CoA + CO2 + Reduced flavodoxin (R10866, EC 1.2.8.1). Catalysed by pyruvate-ferredoxin/flavodoxin oxidoreductase: nifJ.
4) Enzyme N6-(dihydrolipoyl)lysine <=> Enzyme N6-(lipoyl)lysine. Enzyme N6-(dihydrolipoyl)lysine + NAD+ <=> Enzyme N6-(lipoyl)lysine + NADH + H+ (R07618, EC 1.8.1.4). Catalysed by dihydrolipoyl dehydrogenase: lpdA.

Reaction sequence 2 (genes listed for only part of it):
1) Oxaloacetate + Acetyl-CoA <=> Citrate. Reaction R00351. No gene is listed for this step.
2) Citrate <=> Isocitrate. Citrate <=> cis-Aconitate + H2O (R01325, EC 4.2.1.3). Catalysed by aconitate hydratase: D2962_17095. Then: Isocitrate <=> cis-Aconitate + H2O (R01900, EC 4.2.1.3). Catalysed by aconitate hydratase: D2962_17095. Alternatively: Citrate <=> Isocitrate (R01324, EC 4.2.1.3). Catalysed by aconitate hydratase: D2962_17095.
3) Isocitrate => 2-Oxoglutarate. Isocitrate + NADP+ <=> Oxalosuccinate + NADPH + H+ (R01899, EC 1.1.1.42). Catalysed by isocitrate dehydrogenase: icd (D2962_17050). Then: Oxalosuccinate <=> 2-Oxoglutarate + CO2 (R00268, EC 1.1.1.42). Catalysed by isocitrate dehydrogenase: icd. Alternatively: Isocitrate + NADP+ <=> 2-Oxoglutarate + CO2 + NADPH + H+ (R00267, EC 1.1.1.42). Catalysed by isocitrate dehydrogenase: icd.

Further reactions:
2-Oxoglutarate <=> Succinyl-CoA. 2 Reduced ferredoxin + Succinyl-CoA + CO2 + 2 H+ <=> 2 Oxidized ferredoxin + 2-Oxoglutarate + CoA (R01197, EC 1.2.7.11, 1.2.7.3). Catalysed by 2-oxoglutarate/2-oxoacid ferredoxin oxidoreductase subunit alpha: vorB, D2962_07820, D2962_08030; 2-oxoglutarate/2-oxoacid ferredoxin oxidoreductase subunit beta: D2962_05345, D2962_07825, D2962_08025; 2-oxoglutarate ferredoxin oxidoreductase subunit delta: D2962_05335, D2962_07815, D2962_08035; 2-oxoglutarate ferredoxin oxidoreductase subunit gamma: D2962_05350, D2962_07830, D2962_08020.
Fumarate <=> (S)-Malate. (S)-Malate <=> Fumarate + H2O (R01082, EC 4.2.1.2). Catalysed by fumarate hydratase subunit alpha: D2962_13995.
Oxaloacetate => Phosphoenolpyruvate. ATP + Oxaloacetate <=> ADP + Phosphoenolpyruvate + CO2 (R00341, EC 4.1.1.49). Catalysed by phosphoenolpyruvate carboxykinase (ATP): pckA (D2962_00900).

Compounds on the reference map, across all species:
Pyruvate; Acetyl-CoA; 2-Oxoglutarate; Oxaloacetate; Succinate; Thiamin diphosphate; Phosphoenolpyruvate; Succinyl-CoA; Fumarate; (S)-Malate; Citrate; Isocitrate; cis-Aconitate; 2-(alpha-Hydroxyethyl)thiamine diphosphate; Oxalosuccinate; 3-Carboxy-1-hydroxypropyl-ThPP; Enzyme N6-(lipoyl)lysine; Enzyme N6-(dihydrolipoyl)lysine; [Dihydrolipoyllysine-residue succinyltransferase] S-succinyldihydrolipoyllysine; [Dihydrolipoyllysine-residue acetyltransferase] S-acetyldihydrolipoyllysine

Name of this pathway: Citrate cycle (TCA cycle) - Biomaibacter acetigenes
KEGG pathway bacg00020
Class: Metabolism > Carbohydrate metabolism

The citrate cycle (TCA cycle, Krebs cycle) is an important aerobic pathway for the final steps of the oxidation of carbohydrates and fatty acids. The cycle starts with acetyl-CoA, the activated form of acetate, derived from glycolysis and pyruvate oxidation for carbohydrates and from beta oxidation of fatty acids. The two-carbon acetyl group in acetyl-CoA is transferred to the four-carbon compound of oxaloacetate to form the six-carbon compound of citrate. In a series of reactions two carbons in citrate are oxidized to CO2 and the reaction pathway supplies NADH for use in the oxidative phosphorylation and other metabolic processes. The pathway also supplies important precursor metabolites including 2-oxoglutarate. At the end of the cycle the remaining four-carbon part is transformed back to oxaloacetate. According to the genome sequence data, many organisms seem to lack genes for the full cycle, but contain genes for specific segments.

Modules complete in this genome:
Pyruvate oxidation, pyruvate => acetyl-CoA (M00307)

Related pathways:
Glycolysis / Gluconeogenesis; Ascorbate and aldarate metabolism; Fatty acid biosynthesis; Fatty acid degradation; Oxidative phosphorylation; Arginine biosynthesis; Alanine, aspartate and glutamate metabolism; Valine, leucine and isoleucine degradation; Tyrosine metabolism; D-Amino acid metabolism; Glyoxylate and dicarboxylate metabolism
